7,8-dihydroneopterin triphosphate biosynthesis in Arcanobacterium bovis

Class: Cofactor biosynthesis. Proteins placed by automatic annotation (unreviewed entries).

Sub-pathway: 7,8-dihydroneopterin triphosphate from GTP
Step 1 of 1: GTP cyclohydrolase I (EC 3.5.4.16). Genes: folE (EZJ44_05970, A0A4Q9V160)
  GTP + H2O = 7,8-dihydroneopterin 3'-triphosphate + formate + H(+) [RHEA:17473]
